Pathway: Base excision repair - Cyanobacterium endosymbiont of Rhopalodia gibberula
KEGG pathway cer03410
Organism: Cyanobacterium endosymbiont of Rhopalodia gibberula (Prokaryotes > Bacteria > Cyanobacteriota > unclassified Cyanobacteria)
Genes are placed on KEGG's reference pathway by orthology. The organism may not use every step.
Class: Genetic Information Processing > Replication and repair

Base excision repair (BER) is the predominant DNA damage repair pathway for the processing of small base lesions, derived from oxidation and alkylation damages. BER is normally defined as DNA repair initiated by lesion-specific DNA glycosylases and completed by either of the two sub-pathways: short-patch BER where only one nucleotide is replaced and long-patch BER where 2-13 nucleotides are replaced. Each sub-pathway of BER relies on the formation of protein complexes that assemble at the site of the DNA lesion and facilitate repair in a coordinated fashion. This process of complex formation appears to provide an increase in specificity and efficiency to the BER pathway, thereby facilitating the maintenance of genome integrity by preventing the accumulation of highly toxic repair intermediates.

Genes:
nth (RGRSB_1679): endonuclease III [K10773; EC 3.2.2.-, 4.2.99.18]
fpg (RGRSB_0415): formamidopyrimidine-DNA glycosylase [K10563; EC 3.2.2.23, 4.2.99.18]
RGRSB_1434: putative Uracil-DNA glycosylase superfamily protein [K21929; EC 3.2.2.27]
xthA (RGRSB_0671): exodeoxyribonuclease III [K01142; EC 3.1.11.2]
recJ2 (RGRSB_0054): ssDNA-specific exonuclease RecJ [K07462; EC 3.1.-.-]
recJ1 (RGRSB_0395): ssDNA-specific exonuclease RecJ [K07462; EC 3.1.-.-]
ligA (RGRSB_1638): DNA ligase [K01972; EC 6.5.1.2]
